Lipid metabolism > lipid trafficking > endoplasmic reticulum-plastid lipid transfer > phospholipid transverse translocation > ALA-ALIS flippase complex > P4-type ATPase component ALA
Zoysia japonica ssp. nagirizaki, MapMan bin assignment (PLAZA 5.0)

Identifier: 5.8.2.1.1.1
Parent bin: Lipid metabolism > lipid trafficking > endoplasmic reticulum-plastid lipid transfer > phospholipid transverse translocation > ALA-ALIS flippase complex

Genes assigned to this bin (14):
Zjn_sc00147.1.g00840.1.sm.mkhc, Zjn_sc00002.1.g02930.1.sm.mkhc, Zjn_sc00002.1.g02900.1.sm.mk, Zjn_sc00100.1.g00730.1.sm.mkhc, Zjn_sc00003.1.g01230.1.am.mkhc, Zjn_sc00123.1.g00070.1.sm.mkhc, Zjn_sc00069.1.g03160.1.am.mkhc, Zjn_sc00033.1.g01890.1.sm.mkhc, Zjn_sc00002.1.g02350.1.sm.mkhc, Zjn_sc00016.1.g06770.1.am.mkhc, Zjn_sc00085.1.g00320.1.am.mkhc, Zjn_sc00026.1.g02310.1.sm.mkhc, Zjn_sc00115.1.g00030.1.am.mkhc, Zjn_sc00008.1.g07010.1.sm.mkhc
